Photosynthesis > photophosphorylation > photosystem II > PS-II complex > component PsbH
Punica granatum, MapMan bin assignment (PLAZA 5.0)

Identifier: 1.1.1.2.3
Parent bin: Photosynthesis > photophosphorylation > photosystem II > PS-II complex

Genes assigned to this bin (1):
- PGR111G0073
